A KEGG organism pathway
Organism: Chryseobacterium bernardetii (Prokaryotes > Bacteria > Bacteroidota > Chryseobacterium)
Genes are placed on KEGG's reference pathway by orthology. The organism may not use every step.

## Genes
EG339_19960: chemotaxis protein CheB [K03412; EC 3.1.1.61, 3.5.1.44]
EG339_19965: protein-glutamate O-methyltransferase CheR [K00575; EC 2.1.1.80]

Name of this pathway: Bacterial chemotaxis - Chryseobacterium bernardetii
KEGG pathway cben02030
Class: Cellular Processes > Cell motility
